A KEGG organism pathway
Organism: Mycobacterium antarcticum (Prokaryotes > Bacteria > Actinomycetota > Mycolicibacterium)
Projected from a reference pathway through KEGG orthologs, so not all of it need apply to this organism.
Only part of this genome's gene assignments is listed here.

Reactions
2-Oxo-3-hydroxy-4-phosphobutanoate <=> O-Phospho-4-hydroxy-L-threonine. O-Phospho-4-hydroxy-L-threonine + 2-Oxoglutarate <=> 2-Oxo-3-hydroxy-4-phosphobutanoate + L-Glutamate (R05085, EC 2.6.1.52). Catalysed by phosphoserine aminotransferase: serC (TUM20985_09030).
Pyridoxine phosphate => Pyridoxal phosphate. Pyridoxine phosphate + Oxygen <=> Hydrogen peroxide + Pyridoxal phosphate (R00278, EC 1.4.3.5). Catalysed by pyridoxamine 5'-phosphate oxidase: pdxH (TUM20985_09120).
D-Ribose 5-phosphate + D-Glyceraldehyde 3-phosphate + L-Glutamine => Pyridoxal phosphate. D-Ribose 5-phosphate + D-Glyceraldehyde 3-phosphate + L-Glutamine <=> Pyridoxal phosphate + L-Glutamate + 3 H2O + Orthophosphate (R10089, EC 4.3.3.6). Catalysed by pyridoxal 5'-phosphate synthase pdxS subunit: pdxS (TUM20985_33190); pyridoxal 5'-phosphate synthase pdxT subunit: pdxT (TUM20985_33170).
O-Phospho-4-hydroxy-L-threonine => 4-Hydroxy-L-threonine. O-Phospho-4-hydroxy-L-threonine + H2O <=> 4-Hydroxy-L-threonine + Orthophosphate (R05086, EC 4.2.3.1). Catalysed by threonine synthase: thrC (TUM20985_14950).
Pyridoxine <=> Pyridoxal. Pyridoxine + Oxygen <=> Pyridoxal + Hydrogen peroxide (R01711, EC 1.4.3.5). Catalysed by pyridoxamine 5'-phosphate oxidase: pdxH.
Pyridoxamine phosphate => Pyridoxal phosphate. Pyridoxamine phosphate + H2O + Oxygen <=> Pyridoxal phosphate + Ammonia + Hydrogen peroxide (R00277, EC 1.4.3.5). Catalysed by pyridoxamine 5'-phosphate oxidase: pdxH.
Pyridoxamine <=> Pyridoxal. Pyridoxamine + H2O + Oxygen <=> Pyridoxal + Ammonia + Hydrogen peroxide (R01710, EC 1.4.3.5). Catalysed by pyridoxamine 5'-phosphate oxidase: pdxH.

Name of this pathway: Vitamin B6 metabolism - Mycobacterium antarcticum
KEGG pathway myq00750
Class: Metabolism > Metabolism of cofactors and vitamins

Modules complete in this genome
Pyridoxal phosphate biosynthesis, R5P + glyceraldehyde-3P + glutamine => pyridoxal-P (M00916)
